Organism: Neiella litorisoli. Proteins placed by automatic annotation (unreviewed entries).

Sub-pathway: phosphatidylglycerol from CDP-diacylglycerol
Step 2 of 2: phosphatidylglycerophosphatase (EC 3.1.3.27). Genes: IC617_05135 (A0A8J6QQK1)
  a 1,2-diacyl-sn-glycero-3-phospho-(1'-sn-glycero-3'-phosphate) + H2O = a 1,2-diacyl-sn-glycero-3-phospho-(1'-sn-glycerol) + phosphate [RHEA:33751]

Pathway: phosphatidylglycerol biosynthesis (phospholipid metabolism) in Neiella litorisoli.
